Organism: Amborella trichopoda
Source: AmborellaCyc enzyme list, placed on PMN pathways by enzyme name (computationally predicted pathway/genome database)

Steps:
1. L-glutamate + ATP => γ-L-glutamyl 5-phosphate + ADP (EC 2.7.2.11)
   enzyme: glutamate 5-kinase, encoded by V1.0_SCAFFOLD00012.341
2. γ-L-glutamyl 5-phosphate + NADPH + H+ => L-glutamate 5-semialdehyde + phosphate + NADP+ (EC 1.2.1.41)
   enzyme: glutamate-5-semialdehyde dehydrogenase, encoded by V1.0_SCAFFOLD00012.341
3. an electron-transfer quinone + L-proline [in] => an electron-transfer quinol + H+ [in] + (S)-1-pyrroline-5-carboxylate [in] (EC 1.5.5.2; location: inner membrane (sensu Gram-negative Bacteria))
   enzyme: proline dehydrogenase, encoded by V1.0_SCAFFOLD00006.251
4. H+ + H2O + (S)-1-pyrroline-5-carboxylate <=> L-glutamate 5-semialdehyde (spontaneous)
5. L-glutamate + L-glutamate 5-semialdehyde => L-ornithine + 2-oxoglutarate (EC 2.6.1.13)
   enzyme: ornithine aminotransferase, encoded by V1.0_SCAFFOLD00092.75
   follows step 2
6. H2O + L-arginine => urea + L-ornithine (EC 3.5.3.1)
   enzyme: arginase, encoded by V1.0_SCAFFOLD00002.256
7. L-ornithine => L-Nδ-acetylornithine (EC 2.3.1)
   no enzyme is linked to this step in the database
   follows step 5

Genes (4): V1.0_SCAFFOLD00012.341, V1.0_SCAFFOLD00006.251, V1.0_SCAFFOLD00092.75, V1.0_SCAFFOLD00002.256

The pathway described above is: L-Nδ-acetylornithine biosynthesis

Identifier: PWY-6922
Synonyms: L-N5-acetylornithine biosynthesis; Nδ-acetyl-L-ornithine biosynthesis; L-N-delta-acetylornithine biosynthesis; L-N-delta-acetylornithine biosynthesis; Nδ-acetyl-L-ornithine biosynthesis; L-N5-acetylornithine biosynthesis
Pathway class: L-Ornithine Biosynthesis
Evidence in the reference record: experimental
References: PMID 21917546

Summary (from the reference record of this pathway):
General Background Plants produce a number of non-standard amino acids that are not incorporated into proteins, including L-Nδ-acetylornithine [PMID 11354600, 12720365, 21917546]. Although some of these amino acids participate in primary metabolism, others may play a role in plant defense by directly causing harm to the attacking pathogen or herbivore or by making nitrogen less available to it (see refs in [PMID 21917546]). Elevated levels of L-Nδ-acetylornithine are produced in response to attack by several different insects, as well as the volatile phytohormone methyl jasmonate (MeJA) in Arabidopsis, and this compound can be detected in phloem exudates. L-Nδ-acetylornithine appears to act as a defense compound against phloem-feeding herbivores in Arabidopsis thaliana col where its effects may be both direct and indirect [PMID 21917546]. L-Nδ-acetylornithine has been detected in a number of different plants, including 25 ecotypes of Arabidopsis thaliana col. Within its larger taxonomic family, the Brassicaceae, this compound was also detected in Arabidopsis shokei, Arabidopsis suecica, Capsella rubella and Boechera stricta but it was not found in at least nine other related species that were tested including Brassica oleracea, Camelina sativa, and Thellungiella salsuginea [PMID 21917546]. However, L-Nδ-acetylornithine has been reported to exist in a number of other non-Brassicaceae plant species including Corydalis ochotensis, Asplenium nidus, Bistorta bistortoides and in the seeds of legumes such as Medicago truncatula, but its presence in other species, including several grasses, remains controversial [PMID 11809451, 21917546]. Outside of plants, L-Nδ-acetylornithine has been detected in mushrooms and in sea cucumber, but it is unclear how this non-standard amino acid is produced in these organisms. About This Pathway L-Nδ-acetylornithine can be produced from at least three different amino acids, namely, proline, arginine, and glutamate, based on radiotracer studies. It is likely that these are first transformed into the non-standard amino acid L-ornithine before they are acetylated by NATA1 [PMID 21917546]. Up-regulation of the flux through this pathway in Arabidopsis thaliana col appears to be regulated, at least in part, through changes in NATA1 transcript levels since stimuli such as MeJA and insect herbivory appear to cause increased levels of NATA1 expression followed by increased levels of L-Nδ-acetylornithine. There is evidence that L-Nδ-acetylornithine must also be broken down in Arabidopsis, but the catabolic pathway has not been uncovered to date [PMID 21917546].
